# Amino acid metabolism > biosynthesis > aspartate family > aspartate-derived amino acids > isoleucine > acetolactate synthase complex

Organism: Citrus clementina
Source: MapMan bin assignment (PLAZA 5.0)

Amino acid metabolism > biosynthesis > aspartate family > aspartate-derived amino acids > isoleucine > acetolactate synthase complex > catalytic subunit (2):
LOC18032084, LOC18044386

Amino acid metabolism > biosynthesis > aspartate family > aspartate-derived amino acids > isoleucine > acetolactate synthase complex > regulatory subunit (3):
LOC18050611 LOC18049607 LOC18050510

Identifier: 4.1.2.2.8.3
Parent bin: Amino acid metabolism > biosynthesis > aspartate family > aspartate-derived amino acids > isoleucine
Child terms with annotated genes: Amino acid metabolism > biosynthesis > aspartate family > aspartate-derived amino acids > isoleucine > acetolactate synthase complex > catalytic subunit (2); Amino acid metabolism > biosynthesis > aspartate family > aspartate-derived amino acids > isoleucine > acetolactate synthase complex > regulatory subunit (3)
